Organism: Mus musculus (translated from human by orthology)
Evidence: text mining, prediction, high-throughput screens or automatic expansion of pathway diagrams; not curated as such by hand

Text-mined or predicted regulation:
Transcription factors without a cited paper, each regulates transcription of [this gene product]: Cebpa, Ctcf, Foxa1, Hnf4a, Mitf, Stat1, Tp53 [PAZAR, DoRothEA confidence D]; Tfap2c [JASPAR, PAZAR, DoRothEA confidence C]

Target: Lgi3
Identifier: Q8K406
Protein name: Leucine-rich repeat LGI family member 3